ADP-L-glycero-beta-D-manno-heptose biosynthesis in Roseospira navarrensis

Class: Nucleotide-sugar biosynthesis. Proteins placed by automatic annotation (unreviewed entries).

Sub-pathway: ADP-L-glycero-beta-D-manno-heptose from D-glycero-beta-D-manno-heptose 7-phosphate
Step 1 of 4: D-glycero-beta-D-manno-heptose-7-phosphate kinase (EC 2.7.1.167); D-glycero-beta-D-manno-heptose 1-phosphate adenylyltransferase (EC 2.7.7.70). Genes: rfaE1 (GHC57_18755, A0A7X1ZIG3)
  D-glycero-beta-D-manno-heptose 7-phosphate + ATP = D-glycero-beta-D-manno-heptose 1,7-bisphosphate + ADP + H(+) [RHEA:27473]
  D-glycero-beta-D-manno-heptose 1-phosphate + ATP + H(+) = ADP-D-glycero-beta-D-manno-heptose + diphosphate [RHEA:27465]
Step 4 of 4: ADP-glyceromanno-heptose 6-epimerase (EC 5.1.3.20). Genes: rfaD (GHC57_07000, A0A7X2D2Y5)
  ADP-D-glycero-beta-D-manno-heptose = ADP-L-glycero-beta-D-manno-heptose [RHEA:17577]
